Pathway: Peroxisome - Metallumcola ferriviriculae
KEGG pathway dbc04146
Organism: Metallumcola ferriviriculae (Prokaryotes > Bacteria > Clostridia > Metallumcola)
Derived from the reference map by orthology, which does not show that the pathway is active here.
Only part of this genome's gene assignments is listed here.
Class: Cellular Processes > Transport and catabolism

Genes:
MFMK1_002458: NADP-dependent isocitrate dehydrogenase [K00031; EC 1.1.1.42]
MFMK1_001692: hypothetical protein [K01640; EC 4.1.3.4]
MFMK1_001693: hydroxymethylglutaryl-CoA lyase [K01640; EC 4.1.3.4]
MFMK1_002678: long-chain fatty acid--CoA ligase [K01897; EC 6.2.1.3]
nudC (MFMK1_001334): NAD(+) diphosphatase [K03426; EC 3.6.1.22]
